Riboflavin biosynthesis in Chlorobaculum thiosulfatiphilum

Class: Cofactor biosynthesis. Proteins placed by automatic annotation (unreviewed entries).

Sub-pathway: 2-hydroxy-3-oxobutyl phosphate from D-ribulose 5-phosphate
Step 1 of 1: 3,4-dihydroxy-2-butanone-4-phosphate synthase (EC 4.1.99.12); GTP cyclohydrolase II (EC 3.5.4.25). Genes: ribBA (FGF66_03540, A0A5C4S9W0)
  D-ribulose 5-phosphate = (2S)-2-hydroxy-3-oxobutyl phosphate + formate + H(+) [RHEA:18457]
  GTP + 4 H2O = 2,5-diamino-6-hydroxy-4-(5-phosphoribosylamino)-pyrimidine + formate + 2 phosphate + 3 H(+) [RHEA:23704]

Sub-pathway: 5-amino-6-(D-ribitylamino)uracil from GTP
Step 2 of 4: diaminohydroxyphosphoribosylaminopyrimidine deaminase (EC 3.5.4.26); 5-amino-6-(5-phosphoribosylamino)uracil reductase (EC 1.1.1.193). Genes: ribD (FGF66_11480, A0A5C4RZW5)
  2,5-diamino-6-hydroxy-4-(5-phosphoribosylamino)-pyrimidine + H2O + H(+) = 5-amino-6-(5-phospho-D-ribosylamino)uracil + NH4(+) [RHEA:21868]
  5-amino-6-(5-phospho-D-ribitylamino)uracil + NADP(+) = 5-amino-6-(5-phospho-D-ribosylamino)uracil + NADPH + H(+) [RHEA:17845]

Sub-pathway: riboflavin from 2-hydroxy-3-oxobutyl phosphate and 5-amino-6-(D-ribitylamino)uracil
Step 1 of 2: 6,7-dimethyl-8-ribityllumazine synthase (EC 2.5.1.78). Genes: ribH (FGF66_01895, A0A5C4SA63)
  (2S)-2-hydroxy-3-oxobutyl phosphate + 5-amino-6-(D-ribitylamino)uracil = 6,7-dimethyl-8-(1-D-ribityl)lumazine + phosphate + 2 H2O + H(+) [RHEA:26152]
